Organism: Marchantia polymorpha
Source: MapMan bin assignment (PLAZA 5.0)

Factor (1):
Mapoly0097s0032

Factor (1):
Mapoly0058s0081

MapMan bin: Chromatin organisation > nucleosome remodeling > other chromatin remodeling activities > Rad54-like group
Identifier: 12.4.8.1
Parent bin: Chromatin organisation > nucleosome remodeling > other chromatin remodeling activities
Child terms with annotated genes: Chromatin organisation > nucleosome remodeling > other chromatin remodeling activities > Rad54-like group > chromatin remodeling factor (RAD54) (1); Chromatin organisation > nucleosome remodeling > other chromatin remodeling activities > Rad54-like group > chromatin remodeling factor (ATRX) (1)
